One subsystem of EMBL GEMs Caryophanon latum DSM 14151, a genome-scale metabolic model of Caryophanon latum DSM 14151: 5 reactions and 3 genes.
The model file names no subsystems; reactions are grouped by the subsystem or pathway that their identifiers have in BiGG, VMH, KEGG or MetaCyc, so a group may be only a fragment of its pathway.

1. 4 hydroxybenzoate NADPHoxygen oxidoreductase  3 hydroxylating, EC 1.14.13.33
   4-Hydroxybenzoate + H+ + Nicotinamide adenine dinucleotide phosphate - reduced + O2 → H2O + Nicotinamide adenine dinucleotide phosphate + 3,4-Dihydroxybenzoate  (cytosol)
   Genes: WP_066466389.1

2. Protocatechuate 3 4 dioxygenase, EC 1.13.11.3
   O2 + 3,4-Dihydroxybenzoate → 2 H+ + Cis,cis-Butadiene-1,2,4-tricarboxylate  (cytosol)

3. MUCCY kt, EC 5.5.1.2
   H+ + Cis,cis-Butadiene-1,2,4-tricarboxylate → 4-Carboxymuconolactone  (cytosol)

4. 3-oxoadipate enol-lactone hydrolase, EC 3.1.1.24
   H2O + 5-Oxo-4,5-dihydrofuran-2-acetate → H+ + 3-Oxoadipate  (cytosol)
   Genes: WP_066463031.1 or WP_066463920.1

5. 3-oxoadipate CoA-transferase, EC 2.8.3.6
   Succinyl-CoA + 3-Oxoadipate → 3-Oxoadipyl-CoA + Succinate  (cytosol)

Subsystem: Aromatic Compounds Degradation, B Ketoadipate pathway